Type IVB secretion/DNA transfer system in Jiella pelagia HL-NP1

Genome GCF_026898155.1 (Alphaproteobacteria); 1 of 7 orthologous groups present.

- DotG, Type IVB secretion/DNA transfer system protein DotG/IcmE, contains pentapeptide repeats (COG1357): OH818_RS10705 (WP_268882964.1, 126 aa), OH818_RS10880 (WP_268882991.1, 106 aa)
Not found in this genome: DotC (COG6034), DotD (COG6035), DotE (COG6036), DotF (COG6037), DotH (COG6038), DotN (COG6039)
